# Tryptophan metabolism - Citromicrobium sp. JL477
KEGG pathway cij00380
Organism: Citromicrobium sp. JL477 (Prokaryotes > Bacteria > Alphaproteobacteria > Citromicrobium)
Genes are placed on KEGG's reference pathway by orthology. The organism may not use every step.
Only part of this genome's gene assignments is listed here.
Class: Metabolism > Amino acid metabolism

## Reactions
- L-Tryptophan => L-Formylkynurenine. L-Tryptophan + Oxygen <=> L-Formylkynurenine (R00678, EC 1.13.11.11). Catalysed by tryptophan 2,3-dioxygenase: WG74_02000.
- Indole-3-acetaldehyde => Indole-3-acetate. Indole-3-acetaldehyde + NAD+ + H2O <=> Indole-3-acetate + NADH + H+ (R02678, EC 1.2.1.3). Catalysed by aldehyde dehydrogenase (NAD+): WG74_06035, WG74_06050.
- (Indol-3-yl)acetamide => Indole-3-acetate. (Indol-3-yl)acetamide + H2O <=> Indole-3-acetate + Ammonia (R03096, EC 3.5.1.4). Catalysed by amidase: WG74_07030.
- 2-Oxoadipate => Glutaryl-CoA. 2-Oxoadipate + CoA + NAD+ <=> Glutaryl-CoA + CO2 + NADH + H+ (R01933, EC 1.2.1.-). Catalysed by dihydrolipoyl dehydrogenase: WG74_09490, WG74_14085.
- Crotonoyl-CoA => (S)-3-Hydroxybutanoyl-CoA. (S)-3-Hydroxybutanoyl-CoA <=> Crotonoyl-CoA + H2O (R03026, EC 4.2.1.17). Catalysed by enoyl-CoA hydratase: WG74_04180.
- 5-Hydroxyindoleacetaldehyde => 5-Hydroxyindoleacetate. 5-Hydroxyindoleacetaldehyde + NAD+ + H2O <=> 5-Hydroxyindoleacetate + H+ + NADH (R04903, EC 1.2.1.3). Catalysed by aldehyde dehydrogenase (NAD+): WG74_06035, WG74_06050.
